(R)-mevalonate degradation in Epilithonimonas hominis

Class: Metabolic intermediate metabolism. Proteins placed by automatic annotation (unreviewed entries).

Sub-pathway: (S)-3-hydroxy-3-methylglutaryl-CoA from (R)-mevalonate
Step 1 of 1: hydroxymethylglutaryl-CoA reductase (EC 1.1.1.88). Genes: SAMN05421793_10681 (A0A1H6IMC8)
  (R)-mevalonate + 2 NAD(+) + CoA = (3S)-3-hydroxy-3-methylglutaryl-CoA + 2 NADH + 2 H(+) [RHEA:14833]
